MapMan bin: Protein homeostasis > autophagy > phagophore expansion > ATG8-binding cargo receptor activities
Species: Brassica napus
Database: MapMan bin assignment (PLAZA 5.0)
Identifier: 19.3.3.1
Parent bin: Protein homeostasis > autophagy > phagophore expansion
Child terms with annotated genes: Protein homeostasis > autophagy > phagophore expansion > ATG8-binding cargo receptor activities > cargo receptor protein (ATI1/2) (6); Protein homeostasis > autophagy > phagophore expansion > ATG8-binding cargo receptor activities > cargo receptor protein (NBR1) (5); Protein homeostasis > autophagy > phagophore expansion > ATG8-binding cargo receptor activities > cargo receptor protein (ATI3) (14); Protein homeostasis > autophagy > phagophore expansion > ATG8-binding cargo receptor activities > cargo receptor protein (PUX7/8/9/13) (13)

Protein homeostasis > autophagy > phagophore expansion > ATG8-binding cargo receptor activities > cargo receptor protein (ATI1/2) (6):
A03p32220, A04p34180, A05p05970, C03p39260, C04p06900, C04p71970

Protein homeostasis > autophagy > phagophore expansion > ATG8-binding cargo receptor activities > cargo receptor protein (NBR1) (5):
- A01p16030
- A03p55470
- A08p21390
- C01p20020
- C07p53750

Protein homeostasis > autophagy > phagophore expansion > ATG8-binding cargo receptor activities > cargo receptor protein (ATI3) (14):
C04p19350, A06p13850, A05p14540, C03p20530, A06p13660, C02p30590, A02p18460, C04p60430, A08p30740, A06p13800, C08p18180, A03p17400, A04p23880, A06p13710

Protein homeostasis > autophagy > phagophore expansion > ATG8-binding cargo receptor activities > cargo receptor protein (PUX7/8/9/13) (13):
- A02p26030
- A03p32020
- A04p07890
- A06p10610
- A08p31920
- A09p27380
- C02p41530
- C03p39040
- C04p41520
- C04p41550
- C05p12480
- C08p16780
- C09p34700
